One subsystem of phaeogem Chrysoparadoxa australica, a genome-scale metabolic model of Chrysoparadoxa australica: 4 reactions and 21 genes.

- 2-oleoylglycerol + H2O => oleate + H+ + glycerol in the cytosol. RXN-15088, encoded by (C_australica_Contig_57_13_2) or (C_australica_Contig_550_12_1) or (C_australica_Contig_838_2_3) or (C_australica_Contig_1867_3_1) or (C_australica_Contig_127_8_1) or (C_australica_Contig_2065_1_1) or (C_australica_Contig_36_13_1) or (C_australica_Contig_35_2_2) or (C_australica_Contig_1343_1_1) or (C_australica_Contig_15929_1_1) or (C_australica_Contig_514_1_2) or (C_australica_Contig_830_6_3) or (C_australica_Contig_766_9_2).
- 1-oleoyl-sn-glycerol + H2O => glycerol + oleate + H+ in the cytosol. RXN-15089, encoded by (C_australica_Contig_57_13_2) or (C_australica_Contig_550_12_1) or (C_australica_Contig_838_2_3) or (C_australica_Contig_1867_3_1) or (C_australica_Contig_127_8_1) or (C_australica_Contig_2065_1_1) or (C_australica_Contig_36_13_1) or (C_australica_Contig_35_2_2) or (C_australica_Contig_1343_1_1) or (C_australica_Contig_15929_1_1) or (C_australica_Contig_514_1_2) or (C_australica_Contig_830_6_3) or (C_australica_Contig_766_9_2).
- 2-oleoylglycerol + oleoyl-CoA => coenzyme A + 1,2-dioleoylglycerol in the cytosol. 2-monoacylglycerol acyltransferase, encoded by (C_australica_Contig_26_3_1) or (C_australica_Contig_408_2_1) or (C_australica_Contig_42_15_3 and C_australica_Contig_42_17_1) or (C_australica_Contig_144_3_2) or (C_australica_Contig_18_23_3) or (C_australica_Contig_144_3_1).
- 2-oleoylglycerol + CTP => 1-oleoyl-sn-glycerol 3-phosphate + CDP + H+ in the cytosol. diacylglycerol kinase, encoded by C_australica_Contig_151_12_1.

Subsystem: monoacylglycerol metabolism (yeast)